L-threonine biosynthesis in Acetivibrio straminisolvens JCM 21531

Class: Amino-acid biosynthesis. Proteins placed by automatic annotation (unreviewed entries).

Sub-pathway: L-threonine from L-aspartate
Step 1 of 5: aspartate kinase (EC 2.7.2.4). Genes: JCM21531_437 (W4V1V3)
  L-aspartate + ATP = 4-phospho-L-aspartate + ADP [RHEA:23776]
Step 3 of 5: homoserine dehydrogenase (EC 1.1.1.3). Genes: JCM21531_439 (W4V2Z3), JCM21531_2825 (W4V918)
  L-homoserine + NADP(+) = L-aspartate 4-semialdehyde + NADPH + H(+) [RHEA:15761]
